Regulon: LOC107759135 targets (part 1 of 2)
Species: Nicotiana tabacum
Database: PlantRegMap

Genes with the motif in their promoter (2166):
ccmC, LOC107758937, LOC107758941, LOC107758943, LOC107758960, LOC107758983, LOC107759003, LOC107759065, LOC107759087, LOC107759091, LOC107759093, LOC107759105, LOC107759134, LOC107759176, LOC107759232, LOC107759276, LOC107759286, LOC107759299, LOC107759312, LOC107759335, LOC107759376, LOC107759452, LOC107759498, LOC107759576, LOC107759589,
LOC107759597, LOC107759661, LOC107759685, LOC107759724, LOC107759762, LOC107759906, LOC107760043, LOC107760058, LOC107760099, LOC107760126, LOC107760165, LOC107760187, LOC107760224, LOC107760233, LOC107760288, LOC107760303, LOC107760463, LOC107760544, LOC107760579, LOC107760588, LOC107760599, LOC107760606, LOC107760626, LOC107760736, LOC107760761,
LOC107760780, LOC107760841, LOC107760859, LOC107760876, LOC107760882, LOC107760892, LOC107760938, LOC107760984, LOC107761015, LOC107761077, LOC107761082, LOC107761083, LOC107761107, LOC107761220, LOC107761268, LOC107761280, LOC107761281, LOC107761293, LOC107761302, LOC107761309, LOC107761333, LOC107761380, LOC107761414, LOC107761439, LOC107761455,
LOC107761533, LOC107761538, LOC107761575, LOC107761616, LOC107761629, LOC107761737, LOC107761755, LOC107761768, LOC107761805, LOC107761881, LOC107761915, LOC107761918, LOC107761940, LOC107762074, LOC107762147, LOC107762156, LOC107762245, LOC107762262, LOC107762264, LOC107762304, LOC107762418, LOC107762422, LOC107762451, LOC107762462, LOC107762515,
LOC107762519, LOC107762570, LOC107762653, LOC107762673, LOC107762769, LOC107762790, LOC107762799, LOC107762828, LOC107762845, LOC107762864, LOC107762884, LOC107762930, LOC107762968, LOC107762970, LOC107763006, LOC107763051, LOC107763057, LOC107763059, LOC107763087, LOC107763118, LOC107763120, LOC107763121, LOC107763239, LOC107763247, LOC107763309,
LOC107763312, LOC107763410, LOC107763442, LOC107763555, LOC107763599, LOC107763641, LOC107763660, LOC107763746, LOC107763811, LOC107763871, LOC107763906, LOC107763918, LOC107763928, LOC107763937, LOC107763971, LOC107763974, LOC107763975, LOC107764016, LOC107764028, LOC107764066, LOC107764088, LOC107764103, LOC107764132, LOC107764219, LOC107764299,
LOC107764321, LOC107764328, LOC107764342, LOC107764354, LOC107764368, LOC107764381, LOC107764454, LOC107764567, LOC107764672, LOC107764693, LOC107764842, LOC107764843, LOC107764867, LOC107764941, LOC107764986, LOC107764989, LOC107765005, LOC107765049, LOC107765123, LOC107765124, LOC107765133, LOC107765208, LOC107765273, LOC107765306, LOC107765348,
LOC107765352, LOC107765366, LOC107765443, LOC107765444, LOC107765499, LOC107765586, LOC107765600, LOC107765627, LOC107765649, LOC107765714, LOC107765768, LOC107765813, LOC107765846, LOC107765852, LOC107765861, LOC107765880, LOC107765904, LOC107765912, LOC107765941, LOC107765942, LOC107765943, LOC107766006, LOC107766012, LOC107766145, LOC107766150,
LOC107766178, LOC107766199, LOC107766214, LOC107766261, LOC107766265, LOC107766267, LOC107766270, LOC107766352, LOC107766417, LOC107766422, LOC107766448, LOC107766453, LOC107766500, LOC107766506, LOC107766550, LOC107766591, LOC107766592, LOC107766642, LOC107766715, LOC107766719, LOC107766821, LOC107766913, LOC107766939, LOC107767008, LOC107767023,
LOC107767059, LOC107767123, LOC107767128, LOC107767131, LOC107767166, LOC107767176, LOC107767216, LOC107767262, LOC107767289, LOC107767310, LOC107767344, LOC107767384, LOC107767391, LOC107767413, LOC107767432, LOC107767451, LOC107767479, LOC107767546, LOC107767560, LOC107767576, LOC107767581, LOC107767652, LOC107767670, LOC107767688, LOC107767708,
LOC107767721, LOC107767742, LOC107767750, LOC107767779, LOC107767808, LOC107767812, LOC107767821, LOC107767948, LOC107767991, LOC107768034, LOC107768077, LOC107768122, LOC107768152, LOC107768181, LOC107768210, LOC107768222, LOC107768252, LOC107768260, LOC107768270, LOC107768372, LOC107768378, LOC107768379, LOC107768384, LOC107768388, LOC107768397,
LOC107768434, LOC107768439, LOC107768464, LOC107768512, LOC107768514, LOC107768564, LOC107768641, LOC107768668, LOC107768696, LOC107768724, LOC107768757, LOC107768864, LOC107768911, LOC107768919, LOC107768932, LOC107769004, LOC107769019, LOC107769023, LOC107769072, LOC107769121, LOC107769146, LOC107769148, LOC107769179, LOC107769200, LOC107769301,
LOC107769308, LOC107769360, LOC107769421, LOC107769497, LOC107769505, LOC107769517, LOC107769589, LOC107769672, LOC107769716, LOC107769727, LOC107769728, LOC107769739, LOC107769831, LOC107769833, LOC107769836, LOC107769844, LOC107769883, LOC107769885, LOC107769895, LOC107769906, LOC107769919, LOC107769941, LOC107769945, LOC107769949, LOC107769984,
LOC107770015, LOC107770027, LOC107770149, LOC107770199, LOC107770211, LOC107770231, LOC107770237, LOC107770279, LOC107770294, LOC107770315, LOC107770349, LOC107770361, LOC107770364, LOC107770369, LOC107770392, LOC107770434, LOC107770481, LOC107770508, LOC107770515, LOC107770525, LOC107770613, LOC107770621, LOC107770642, LOC107770653, LOC107770685,
LOC107770689, LOC107770712, LOC107770732, LOC107770736, LOC107770744, LOC107770802, LOC107770831, LOC107770838, LOC107770851, LOC107770864, LOC107770873, LOC107770875, LOC107770916, LOC107770921, LOC107770942, LOC107770958, LOC107771021, LOC107771022, LOC107771055, LOC107771069, LOC107771226, LOC107771249, LOC107771303, LOC107771320, LOC107771321,
LOC107771390, LOC107771398, LOC107771417, LOC107771418, LOC107771426, LOC107771432, LOC107771480, LOC107771485, LOC107771498, LOC107771536, LOC107771582, LOC107771697, LOC107771725, LOC107771736, LOC107771767, LOC107771813, LOC107771872, LOC107771944, LOC107771952, LOC107772041, LOC107772043, LOC107772082, LOC107772103, LOC107772119, LOC107772146,
LOC107772172, LOC107772232, LOC107772248, LOC107772336, LOC107772397, LOC107772420, LOC107772444, LOC107772575, LOC107772584, LOC107772606, LOC107772630, LOC107772661, LOC107772822, LOC107772840, LOC107772876, LOC107772918, LOC107773046, LOC107773090, LOC107773174, LOC107773176, LOC107773221, LOC107773263, LOC107773302, LOC107773411, LOC107773429,
LOC107773478, LOC107773480, LOC107773494, LOC107773626, LOC107773646, LOC107773755, LOC107773767, LOC107773861, LOC107773894, LOC107773896, LOC107773919, LOC107774106, LOC107774247, LOC107774277, LOC107774420, LOC107774436, LOC107774444, LOC107774474, LOC107774475, LOC107774483, LOC107774566, LOC107774582, LOC107774588, LOC107774620, LOC107774621,
LOC107774626, LOC107774638, LOC107774661, LOC107774668, LOC107774689, LOC107774730, LOC107774740, LOC107774746, LOC107774747, LOC107774784, LOC107774788, LOC107774806, LOC107774817, LOC107774835, LOC107774908, LOC107775004, LOC107775006, LOC107775038, LOC107775060, LOC107775099, LOC107775140, LOC107775141, LOC107775195, LOC107775216, LOC107775238,
LOC107775260, LOC107775287, LOC107775332, LOC107775333, LOC107775348, LOC107775356, LOC107775389, LOC107775458, LOC107775513, LOC107775519, LOC107775562, LOC107775622, LOC107775641, LOC107775661, LOC107775684, LOC107775886, LOC107775906, LOC107775943, LOC107775992, LOC107776023, LOC107776240, LOC107776308, LOC107776434, LOC107776466, LOC107776518,
LOC107776547, LOC107776578, LOC107776585, LOC107776647, LOC107776667, LOC107776698, LOC107776712, LOC107776747, LOC107776794, LOC107776826, LOC107776882, LOC107776905, LOC107776974, LOC107776985, LOC107777038, LOC107777076, LOC107777102, LOC107777107, LOC107777130, LOC107777163, LOC107777174, LOC107777246, LOC107777278, LOC107777311, LOC107777361,
LOC107777444, LOC107777462, LOC107777512, LOC107777531, LOC107777538, LOC107777665, LOC107777713, LOC107777738, LOC107777741, LOC107777789, LOC107777827, LOC107777850, LOC107777857, LOC107777873, LOC107777920, LOC107777925, LOC107778026, LOC107778065, LOC107778073, LOC107778083, LOC107778134, LOC107778161, LOC107778228, LOC107778235, LOC107778243,
LOC107778336, LOC107778338, LOC107778427, LOC107778524, LOC107778527, LOC107778547, LOC107778556, LOC107778560, LOC107778591, LOC107778594, LOC107778615, LOC107778673, LOC107778716, LOC107778731, LOC107778782, LOC107778790, LOC107778829, LOC107778837, LOC107778850, LOC107778902, LOC107778912, LOC107778949, LOC107778972, LOC107778986, LOC107779008,
LOC107779033, LOC107779044, LOC107779048, LOC107779061, LOC107779152, LOC107779316, LOC107779344, LOC107779349, LOC107779384, LOC107779441, LOC107779446, LOC107779451, LOC107779505, LOC107779559, LOC107779626, LOC107779733, LOC107779805, LOC107779814, LOC107779817, LOC107779821, LOC107779829, LOC107779839, LOC107779844, LOC107779879, LOC107779924,
LOC107779947, LOC107780028, LOC107780056, LOC107780164, LOC107780216, LOC107780272, LOC107780343, LOC107780355, LOC107780365, LOC107780369, LOC107780406, LOC107780422, LOC107780447, LOC107780448, LOC107780453, LOC107780493, LOC107780521, LOC107780533, LOC107780565, LOC107780581, LOC107780582, LOC107780594, LOC107780612, LOC107780731, LOC107780742,
LOC107780842, LOC107780880, LOC107780885, LOC107780987, LOC107780992, LOC107780996, LOC107781065, LOC107781079, LOC107781159, LOC107781218, LOC107781287, LOC107781325, LOC107781447, LOC107781448, LOC107781456, LOC107781463, LOC107781472, LOC107781478, LOC107781572, LOC107781593, LOC107781693, LOC107781700, LOC107781708, LOC107781712, LOC107781747,
LOC107781776, LOC107781782, LOC107781809, LOC107781810, LOC107781814, LOC107781860, LOC107781884, LOC107781907, LOC107781920, LOC107781928, LOC107782018, LOC107782055, LOC107782081, LOC107782129, LOC107782173, LOC107782212, LOC107782242, LOC107782400, LOC107782418, LOC107782481, LOC107782532, LOC107782561, LOC107782582, LOC107782672, LOC107782714,
LOC107782778, LOC107782783, LOC107782873, LOC107782912, LOC107782915, LOC107782959, LOC107783035, LOC107783095, LOC107783112, LOC107783150, LOC107783151, LOC107783243, LOC107783308, LOC107783353, LOC107783358, LOC107783418, LOC107783427, LOC107783519, LOC107783520, LOC107783529, LOC107783531, LOC107783570, LOC107783585, LOC107783635, LOC107783673,
LOC107783699, LOC107783731, LOC107783750, LOC107783763, LOC107783886, LOC107783905, LOC107783958, LOC107783964, LOC107784012, LOC107784031, LOC107784038, LOC107784093, LOC107784100, LOC107784132, LOC107784163, LOC107784165, LOC107784232, LOC107784237, LOC107784302, LOC107784370, LOC107784433, LOC107784439, LOC107784489, LOC107784564, LOC107784611,
LOC107784612, LOC107784618, LOC107784633, LOC107784644, LOC107784651, LOC107784677, LOC107784770, LOC107784784, LOC107784859, LOC107784864, LOC107784928, LOC107784977, LOC107785023, LOC107785062, LOC107785162, LOC107785183, LOC107785204, LOC107785252, LOC107785263, LOC107785275, LOC107785334, LOC107785469, LOC107785494, LOC107785504, LOC107785528,
LOC107785530, LOC107785534, LOC107785555, LOC107785572, LOC107785594, LOC107785663, LOC107785673, LOC107785681, LOC107785687, LOC107785697, LOC107785702, LOC107785749, LOC107785772, LOC107785842, LOC107785850, LOC107785859, LOC107785871, LOC107785980, LOC107785986, LOC107786055, LOC107786072, LOC107786080, LOC107786098, LOC107786148, LOC107786170,
LOC107786176, LOC107786195, LOC107786300, LOC107786326, LOC107786404, LOC107786411, LOC107786456, LOC107786472, LOC107786479, LOC107786489, LOC107786501, LOC107786541, LOC107786555, LOC107786559, LOC107786566, LOC107786568, LOC107786626, LOC107786643, LOC107786667, LOC107786694, LOC107786780, LOC107786781, LOC107786817, LOC107786949, LOC107787062,
LOC107787071, LOC107787082, LOC107787090, LOC107787095, LOC107787111, LOC107787139, LOC107787145, LOC107787155, LOC107787197, LOC107787203, LOC107787218, LOC107787251, LOC107787283, LOC107787290, LOC107787309, LOC107787350, LOC107787390, LOC107787427, LOC107787440, LOC107787596, LOC107787641, LOC107787647, LOC107787652, LOC107787707, LOC107787726,
LOC107787742, LOC107787880, LOC107787893, LOC107787902, LOC107787917, LOC107787964, LOC107787986, LOC107788028, LOC107788052, LOC107788068, LOC107788074, LOC107788080, LOC107788091, LOC107788124, LOC107788161, LOC107788173, LOC107788179, LOC107788380, LOC107788433, LOC107788477, LOC107788480, LOC107788493, LOC107788504, LOC107788512, LOC107788519,
LOC107788555, LOC107788570, LOC107788571, LOC107788586, LOC107788613, LOC107788620, LOC107788664, LOC107788680, LOC107788691, LOC107788782, LOC107788785, LOC107788796, LOC107788817, LOC107788821, LOC107788834, LOC107788923, LOC107788931, LOC107789040, LOC107789049, LOC107789052, LOC107789073, LOC107789117, LOC107789165, LOC107789204, LOC107789234,
LOC107789243, LOC107789295, LOC107789299, LOC107789317, LOC107789328, LOC107789378, LOC107789408, LOC107789435, LOC107789473, LOC107789557, LOC107789560, LOC107789576, LOC107789581, LOC107789585, LOC107789602, LOC107789611, LOC107789633, LOC107789720, LOC107789724, LOC107789776, LOC107789816, LOC107789965, LOC107789978, LOC107790000, LOC107790128,
LOC107790267, LOC107790302, LOC107790304, LOC107790306, LOC107790316, LOC107790329, LOC107790341, LOC107790357, LOC107790400, LOC107790415, LOC107790426, LOC107790457, LOC107790474, LOC107790540, LOC107790580, LOC107790593, LOC107790636, LOC107790705, LOC107790751, LOC107790804, LOC107790854, LOC107790861, LOC107790895, LOC107790970, LOC107790977,
LOC107791008, LOC107791083, LOC107791182, LOC107791186, LOC107791200, LOC107791228, LOC107791258, LOC107791262, LOC107791328, LOC107791374, LOC107791375, LOC107791387, LOC107791413, LOC107791418, LOC107791493, LOC107791517, LOC107791569, LOC107791596, LOC107791710, LOC107791779, LOC107791789, LOC107791836, LOC107791843, LOC107791849, LOC107791859,
LOC107791932, LOC107791933, LOC107791946, LOC107792006, LOC107792191, LOC107792251, LOC107792351, LOC107792373, LOC107792385, LOC107792417, LOC107792420, LOC107792524, LOC107792559, LOC107792589, LOC107792598, LOC107792642, LOC107792666, LOC107792681, LOC107792705, LOC107792761, LOC107792786, LOC107792796, LOC107792798, LOC107792893, LOC107792941,
LOC107792966, LOC107793028, LOC107793047, LOC107793062, LOC107793072, LOC107793087, LOC107793109, LOC107793199, LOC107793200, LOC107793204, LOC107793212, LOC107793224, LOC107793256, LOC107793257, LOC107793258, LOC107793262, LOC107793419, LOC107793427, LOC107793460, LOC107793482, LOC107793520, LOC107793599, LOC107793682, LOC107793730, LOC107793744,
LOC107793748, LOC107793767, LOC107793780, LOC107793807, LOC107793840, LOC107793878, LOC107793886, LOC107793936, LOC107793941, LOC107793969, LOC107794004, LOC107794029, LOC107794101, LOC107794110, LOC107794163, LOC107794175, LOC107794192, LOC107794193, LOC107794222, LOC107794229, LOC107794244, LOC107794246, LOC107794329, LOC107794414, LOC107794445,
LOC107794456, LOC107794460, LOC107794474, LOC107794479, LOC107794499, LOC107794519, LOC107794522, LOC107794551, LOC107794614, LOC107794638, LOC107794639, LOC107794701, LOC107794733, LOC107794737, LOC107794762, LOC107794773, LOC107794781, LOC107794949, LOC107794957, LOC107795005, LOC107795058, LOC107795077, LOC107795092, LOC107795098, LOC107795120,
LOC107795250, LOC107795270, LOC107795319, LOC107795352, LOC107795380, LOC107795458, LOC107795463, LOC107795466, LOC107795468, LOC107795469, LOC107795496, LOC107795499, LOC107795525, LOC107795538, LOC107795595, LOC107795598, LOC107795645, LOC107795728, LOC107795751, LOC107795756, LOC107795847, LOC107795869, LOC107795885, LOC107795894, LOC107795918,
LOC107795938, LOC107795962, LOC107795974, LOC107796012, LOC107796083, LOC107796172, LOC107796196, LOC107796221, LOC107796224, LOC107796267, LOC107796273, LOC107796308, LOC107796324, LOC107796367, LOC107796412, LOC107796421, LOC107796446, LOC107796476, LOC107796505, LOC107796554, LOC107796584, LOC107796625, LOC107796648, LOC107796664, LOC107796736
